Protoheme biosynthesis in Apibacter mensalis

Class: Porphyrin-containing compound metabolism. Proteins placed by automatic annotation (unreviewed entries).

Sub-pathway: protoheme from protoporphyrin-IX
Step 1 of 1: protoporphyrin ferrochelatase (EC 4.98.1.1); coproporphyrin ferrochelatase (EC 4.99.1.9). Genes: hemH (Ga0061079_105183, A0A0X3APD3)
  heme b + 2 H(+) = protoporphyrin IX + Fe(2+) [RHEA:22584]
  Fe-coproporphyrin III + 2 H(+) = coproporphyrin III + Fe(2+) [RHEA:49572]
